One subsystem of Fumigatus_GEM (panAsp-GEM), a genome-scale metabolic model of Aspergillus fumigatus: 4 reactions and 6 genes.
The model file names no subsystems; reactions are grouped by the subsystem or pathway that their identifiers have in BiGG, VMH, KEGG or MetaCyc, so a group may be only a fragment of its pathway.

1. tetradecanoyl-CoA:electron-transfer flavoprotein 2,3-oxidoreductase, EC 1.3.3.6, 1.3.8.7, 1.3.8.8, 1.3.8.9, 1.3.99.-
   trans-tetradec-2-enoyl-CoA + FADH2 → myristoyl-CoA + FAD  (peroxisome)
   Genes: AFUA_7G06090 or AFUA_5G06500 or AFUA_7G06100
   Rhea 28361; KEGG R03990

2. tetradecanoyl-CoA:electron-transfer flavoprotein 2,3-oxidoreductase, EC 1.3.3.6, 1.3.8.7, 1.3.8.8, 1.3.8.9, 1.3.99.-
   trans-tetradec-2-enoyl-CoA + FADH2 → myristoyl-CoA + FAD  (mitochondrion)
   Genes: AFUA_7G06510
   Rhea 28361; KEGG R03990

3. myristoyl-CoA:acetylCoA C-myristoyltransferase, EC 2.3.1.16, 2.3.1.155
   3-oxopalmitoyl-CoA + CoA → acetyl-CoA + myristoyl-CoA  (peroxisome)
   Genes: AFUA_4G10950 or AFUA_7G04080
   Rhea 18164; KEGG R03991; MetaNetX MNXR95203

4. Lauroyl-CoA:acetyl-CoA C-acyltransferase, EC 2.3.1.16
   CoA + 3-oxotetradecanoyl-CoA → acetyl-CoA + lauroyl-CoA  (peroxisome)
   Genes: AFUA_4G10950 or AFUA_7G04080
   Rhea 31094; KEGG R03858; MetaNetX MNXR95201

Genes: AFUA_7G06090, AFUA_5G06500, AFUA_7G06100, AFUA_7G06510, AFUA_4G10950, AFUA_7G04080

Subsystem: Fatty Acid Metabolism